A KEGG organism pathway
Organism: Maribacter cobaltidurans (Prokaryotes > Bacteria > Bacteroidota > Maribacter)
Genes are placed on KEGG's reference pathway by orthology. The organism may not use every step.

## Reaction sequence 1
Step 1: Acetyl-CoA + Oxaloacetate <=> Citrate. Citrate + CoA <=> Acetyl-CoA + H2O + Oxaloacetate (R00351, EC 2.3.3.1). Catalysed by citrate synthase: CJ263_03455.
Step 2: Citrate <=> Isocitrate. Citrate <=> cis-Aconitate + H2O (R01325, EC 4.2.1.3). Catalysed by aconitate hydratase: CJ263_01540. Then: Isocitrate <=> cis-Aconitate + H2O (R01900, EC 4.2.1.3). Catalysed by aconitate hydratase: CJ263_01540. Alternatively: Citrate <=> Isocitrate (R01324, EC 4.2.1.3). Catalysed by aconitate hydratase: CJ263_01540.
Step 3: Isocitrate => 2-Oxoglutarate. Isocitrate + NADP+ <=> Oxalosuccinate + NADPH + H+ (R01899, EC 1.1.1.42). Catalysed by isocitrate dehydrogenase: CJ263_17930. Then: Oxalosuccinate <=> 2-Oxoglutarate + CO2 (R00268, EC 1.1.1.42). Catalysed by isocitrate dehydrogenase: CJ263_17930. Alternatively: Isocitrate + NADP+ <=> 2-Oxoglutarate + CO2 + NADPH + H+ (R00267, EC 1.1.1.42). Catalysed by isocitrate dehydrogenase: CJ263_17930.
Step 4: 2-Oxoglutarate + Enzyme N6-(lipoyl)lysine => [Dihydrolipoyllysine-residue succinyltransferase] S-succinyldihydrolipoyllysine. 2-Oxoglutarate + Thiamin diphosphate <=> 3-Carboxy-1-hydroxypropyl-ThPP + CO2 (R00621, EC 1.2.4.2). Catalysed by 2-oxoglutarate dehydrogenase E1 component: CJ263_04480. Then: 3-Carboxy-1-hydroxypropyl-ThPP + Enzyme N6-(lipoyl)lysine <=> [Dihydrolipoyllysine-residue succinyltransferase] S-succinyldihydrolipoyllysine + Thiamin diphosphate (R03316, EC 1.2.4.2). Catalysed by 2-oxoglutarate dehydrogenase E1 component: CJ263_04480. Alternatively: 2-Oxoglutarate + Enzyme N6-(lipoyl)lysine <=> [Dihydrolipoyllysine-residue succinyltransferase] S-succinyldihydrolipoyllysine + CO2 (R01700, EC 1.2.4.2). Catalysed by 2-oxoglutarate dehydrogenase E1 component: CJ263_04480.
Step 5: [Dihydrolipoyllysine-residue succinyltransferase] S-succinyldihydrolipoyllysine <=> Succinyl-CoA + Enzyme N6-(dihydrolipoyl)lysine. Succinyl-CoA + Enzyme N6-(dihydrolipoyl)lysine <=> CoA + [Dihydrolipoyllysine-residue succinyltransferase] S-succinyldihydrolipoyllysine (R02570, EC 2.3.1.61). Catalysed by 2-oxoglutarate dehydrogenase E2 component (dihydrolipoamide succinyltransferase): CJ263_04475, CJ263_14595.
Step 6: Enzyme N6-(dihydrolipoyl)lysine <=> Enzyme N6-(lipoyl)lysine. Enzyme N6-(dihydrolipoyl)lysine + NAD+ <=> Enzyme N6-(lipoyl)lysine + NADH + H+ (R07618, EC 1.8.1.4). Catalysed by dihydrolipoyl dehydrogenase: lpdA (CJ263_14935), lpdA (CJ263_20810).
Step 7: Succinyl-CoA <=> Succinate. ATP + Succinate + CoA <=> ADP + Orthophosphate + Succinyl-CoA (R00405, EC 6.2.1.5). Catalysed by succinyl-CoA synthetase alpha subunit: CJ263_18965; succinyl-CoA synthetase beta subunit: CJ263_02030.
Step 8: Succinate <=> Fumarate. Quinone + Succinate <=> Hydroquinone + Fumarate (R02164, EC 1.3.5.1). Catalysed by succinate dehydrogenase flavoprotein subunit: sdhA (CJ263_07735); succinate dehydrogenase iron-sulfur subunit: CJ263_07740; succinate dehydrogenase cytochrome b subunit: CJ263_07730.
Step 9: Fumarate <=> (S)-Malate. (S)-Malate <=> Fumarate + H2O (R01082, EC 4.2.1.2). Catalysed by fumarate hydratase, class II: fumC (CJ263_00295).
Step 10: (S)-Malate <=> Oxaloacetate. (S)-Malate + NAD+ <=> Oxaloacetate + NADH + H+ (R00342, EC 1.1.1.37). Catalysed by malate dehydrogenase: mdh (CJ263_02895).

## Reaction sequence 2
Step 1: Pyruvate + Thiamin diphosphate => 2-(alpha-Hydroxyethyl)thiamine diphosphate. Pyruvate + Thiamin diphosphate <=> 2-(alpha-Hydroxyethyl)thiamine diphosphate + CO2 (R00014, EC 1.2.4.1). Catalysed by pyruvate dehydrogenase E1 component subunit alpha: pdhA (CJ263_12965); pyruvate dehydrogenase E1 component subunit beta: CJ263_13070.
Step 2: 2-(alpha-Hydroxyethyl)thiamine diphosphate + Enzyme N6-(lipoyl)lysine <=> [Dihydrolipoyllysine-residue acetyltransferase] S-acetyldihydrolipoyllysine + Thiamin diphosphate (R03270, EC 1.2.4.1). Catalysed by pyruvate dehydrogenase E1 component subunit alpha: pdhA; pyruvate dehydrogenase E1 component subunit beta: CJ263_13070.
Step 3: [Dihydrolipoyllysine-residue acetyltransferase] S-acetyldihydrolipoyllysine <=> Acetyl-CoA + Enzyme N6-(dihydrolipoyl)lysine. Acetyl-CoA + Enzyme N6-(dihydrolipoyl)lysine <=> CoA + [Dihydrolipoyllysine-residue acetyltransferase] S-acetyldihydrolipoyllysine (R02569, EC 2.3.1.12). Catalysed by pyruvate dehydrogenase E2 component (dihydrolipoyllysine-residue acetyltransferase): CJ263_12970.
Alternative to steps 1-3: Pyruvate => Acetyl-CoA. Pyruvate + CoA + NAD+ <=> Acetyl-CoA + CO2 + NADH + H+ (R00209, EC 1.2.1.104). Catalysed by pyruvate dehydrogenase E1 component subunit alpha: pdhA; pyruvate dehydrogenase E1 component subunit beta: CJ263_13070; dihydrolipoyl dehydrogenase: lpdA; pyruvate dehydrogenase E2 component (dihydrolipoyllysine-residue acetyltransferase): CJ263_12970.
Step 4: Enzyme N6-(dihydrolipoyl)lysine <=> Enzyme N6-(lipoyl)lysine. Reaction R07618 (lpdA), as in step 6 of reaction sequence 1.

## Further reactions
Oxaloacetate => Phosphoenolpyruvate. ATP + Oxaloacetate <=> ADP + Phosphoenolpyruvate + CO2 (R00341, EC 4.1.1.49). Catalysed by phosphoenolpyruvate carboxykinase (ATP): pckA (CJ263_10010).

This pathway is Citrate cycle (TCA cycle) - Maribacter cobaltidurans.
KEGG pathway marb00020
Class: Metabolism > Carbohydrate metabolism

The citrate cycle (TCA cycle, Krebs cycle) is an important aerobic pathway for the final steps of the oxidation of carbohydrates and fatty acids. The cycle starts with acetyl-CoA, the activated form of acetate, derived from glycolysis and pyruvate oxidation for carbohydrates and from beta oxidation of fatty acids. The two-carbon acetyl group in acetyl-CoA is transferred to the four-carbon compound of oxaloacetate to form the six-carbon compound of citrate. In a series of reactions two carbons in citrate are oxidized to CO2 and the reaction pathway supplies NADH for use in the oxidative phosphorylation and other metabolic processes. The pathway also supplies important precursor metabolites including 2-oxoglutarate. At the end of the cycle the remaining four-carbon part is transformed back to oxaloacetate. According to the genome sequence data, many organisms seem to lack genes for the full cycle, but contain genes for specific segments.

## Modules complete in this genome
Citrate cycle, first carbon oxidation, oxaloacetate => 2-oxoglutarate (M00010)
Citrate cycle, second carbon oxidation, 2-oxoglutarate => oxaloacetate (M00011)
Gluconeogenesis, oxaloacetate => fructose-6P (M00003)
Citrate cycle (TCA cycle, Krebs cycle) (M00009)
Pyruvate oxidation, pyruvate => acetyl-CoA (M00307)
